EMBL GEMs Microbacterium testaceum StLB037: Mannan Metabolism
Organism: Microbacterium testaceum StLB037
3 reactions and 1 gene.
The model file names no subsystems; reactions are grouped by the subsystem or pathway that their identifiers have in BiGG, VMH, KEGG or MetaCyc, so a group may be only a fragment of its pathway.

reaction | equation | compartment | EC | gene rule | PMID
MANA3: Mannase | H2O + Mannotetraose => D-Mannose + Mannotriose (beta-1,4) | cytosol | - | WP_013585960.1 | -
MANA2: Mannase | H2O + Mannotriose (beta-1,4) => D-Mannose + Mannobiose (beta-1,4) | cytosol | - | WP_013585960.1 | -
MANA1: Mannase | H2O + Mannobiose (beta-1,4) => 2 D-Mannose | cytosol | - | WP_013585960.1 | -